# Cytoskeleton organisation > microfilament network > myosin microfilament-based motor protein activities > myosin receptor (MyoB)

Organism: Cucumis sativus
Source: MapMan bin assignment (MapMan store resource 536)

Genes assigned to this bin (5):
- csav3_1g008080
- csav3_2g003900
- csav3_5g028320
- csav3_6g037140
- csav3_6g037150

Identifier: 20.2.4.3
Parent bin: Cytoskeleton organisation > microfilament network > myosin microfilament-based motor protein activities
